Fructose and mannose metabolism in unclassified Prevotella (metagenomic species pangenome msp_0320)
Subsystem of Gut microbiome atlas model msp_0320, a genome-scale metabolic model of unclassified Prevotella (metagenomic species pangenome msp_0320). It holds 11 reactions.
The model file names no subsystems; reactions are grouped by the subsystem or pathway that their identifiers have in BiGG, VMH, KEGG or MetaCyc, so a group may be only a fragment of its pathway.

1. ATP:D-fructose-1-phosphate 6-phosphotransferase (rxn01492), EC 2.7.1.56
   ATP + D-fructose-1-phosphate -> ADP + D-fructose-1,6-bisphosphate  (cytosol)

2. L-Rhamnose ketol-isomerase (rxn01761), EC 5.3.1.14
   L-Rhamnose <-> L-Rhamnulose  (cytosol)

3. ATP:L-rhamnulose 1-phosphotransferase (rxn02161), EC 2.7.1.5
   ATP + L-Rhamnulose <-> ADP + L-Rhamnulose 1-phosphate  (cytosol)

4. L-Rhamnulose-1-phosphate lactaldehyde-lyase (rxn01621), EC 4.1.2.19
   L-Rhamnulose 1-phosphate <-> Glycerone-phosphate + L-Lactaldehyde  (cytosol)

5. D-Fructose 1-phosphate D-glyceraldehyde-3-phosphate-lyase (rxn01870), EC 4.1.2.13
   D-fructose-1-phosphate -> Glycerone-phosphate + D-Glyceraldehyde  (cytosol)

6. ATP:D-allose 6-phosphotransferase (rxn02552), EC 2.7.1.55
   ATP + D-Allose -> ADP + D-Allose 6-phosphate  (cytosol)

7. Protein-N(pai)-phosphohistidine:sugar N(pai)-phosphotransferase (rxn06201), EC 2.7.1.69
   H+ + D-Mannose + Protein N-pros-phosphohistidine -> D-mannose-6-phosphate + Protein histidine  (cytosol)

8. D-Mannose 6-phosphate 1,6-phosphomutase (rxn01329), EC 5.4.2.8
   D-mannose-6-phosphate <-> D-Mannose1-phosphate  (cytosol)

9. GTP:alpha-D-mannose-1-phosphate guanylyltransferase (rxn00641), EC 2.7.7.13
   GTP + D-Mannose1-phosphate <-> PPi + GDP-mannose  (cytosol)

10. GDPmannose 4,6-hydro-lyase (rxn00642), EC 4.2.1.47
   GDP-mannose -> H2O + GDP-4-dehydro-D-rhamnose  (cytosol)

11. GDP-L-fucose:NADP+ 4-oxidoreductase (3,5-epimerizing) (rxn03962), EC 1.1.1.271
   NADPH + H+ + GDP-4-dehydro-D-rhamnose -> NADP + GDP-L-fucose  (cytosol)